Organism: Noviherbaspirillum humi. Proteins placed by automatic annotation (unreviewed entries).

Member: UDP-N-acetylglucosamine diphosphorylase (EC 2.7.7.23); glucosamine-1-phosphate N-acetyltransferase (EC 2.3.1.157). Genes: glmU (SAMN06265795_10114, A0A239BS83)
  N-acetyl-alpha-D-glucosamine 1-phosphate + UTP + H(+) = UDP-N-acetyl-alpha-D-glucosamine + diphosphate [RHEA:13509]
  alpha-D-glucosamine 1-phosphate + acetyl-CoA = N-acetyl-alpha-D-glucosamine 1-phosphate + CoA + H(+) [RHEA:13725]
Member: UDP-3-O-(3-hydroxymyristoyl)glucosamine N-acyltransferase (EC 2.3.1.191). Genes: lpxD (SAMN06265795_106120, A0A239H6X4)
  a UDP-3-O-[(3R)-3-hydroxyacyl]-alpha-D-glucosamine + a (3R)-hydroxyacyl-[ACP] = a UDP-2-N,3-O-bis[(3R)-3-hydroxyacyl]-alpha-D-glucosamine + holo-[ACP] + H(+) [RHEA:53836]
Member: lipid-A-disaccharide synthase (EC 2.4.1.182). Genes: lpxB (SAMN06265795_106123, A0A239H733)
  a lipid X + a UDP-2-N,3-O-bis[(3R)-3-hydroxyacyl]-alpha-D-glucosamine = a lipid A disaccharide + UDP + H(+) [RHEA:67828]

Pathway: LPS lipid A biosynthesis (bacterial outer membrane biogenesis) in Noviherbaspirillum humi.
